Organism: Citrus clementina
Source: MapMan bin assignment (PLAZA 5.0)

Genes assigned to this bin (3):
- LOC18032727 (kinesin-like protein KIN-13A)
- LOC18037824 (kinesin-like protein KIN-13B)
- LOC18055901 (kinesin-like protein KIN-13B)

MapMan bin: Cytoskeleton organisation > microtubular network > Kinesin microtubule-based motor protein activities > motor protein (Kinesin-13)
Identifier: 20.1.3.11
Parent bin: Cytoskeleton organisation > microtubular network > Kinesin microtubule-based motor protein activities
